A KEGG organism pathway
Organism: Protobothrops mucrosquamatus (Taiwan habu) (Eukaryotes > Animals > Reptiles > Squamata)
Derived from the reference map by orthology, which does not show that the pathway is active here.

Interactions and regulation (reference wiring, genes placed by orthology):
* RFNG/LFNG activates and inhibits NOTCH1 group (NOTCH1, NOTCH3, 107297076 [NOTCH1], 107296661 [NOTCH4]).
* NOTCH1 group activates DTX1 group (DTX1, DTX4, DTX3, DTX3L, DTX2, 107301377 [DTX]).
* NOTCH1 group is linked to RBPJ/RBPJL/107300126 [RBPSUH] via Notch intracellular domain.
* RBPJ/RBPJL/107300126 [RBPSUH] induces expression of HES1 group (HES1, 107298929 [HES1], 107301194 [HES5], 107282216 [HES5]), PTCRA, HEY1/HEY2 and NRARP.
* RBPJ/RBPJL/107300126 [RBPSUH] binds SNW1.
* DLL4/DLL1/107291964 [DLL] activates NOTCH1 group.
* JAG1/107298128 [JAG2] activates and inhibits NOTCH1 group.
* ADAM17 activates NOTCH1 group.
* NUMBL/NUMB inhibits NOTCH1 group.
* ITCH inhibits NOTCH1 group by ubiquitination.
* The complex of APH1A/107287343 [APH1] + PSEN1/PSEN2 + PSENEN + NCSTN activates NOTCH1 group.
* The complex of CREBBP group (CREBBP, EP300, KAT2A, KAT2B) + MAML2/MAML1/MAML3 activates RBPJ/RBPJL/107300126 [RBPSUH].
* DVL3/DVL2/DVL1 inhibits NOTCH1 group.
* SPEN inhibits RBPJ/RBPJL/107300126 [RBPSUH].
* The complex of HDAC1/107297711 [HDAC1_2] + 107300009 [CTBP]/107289190 [CTBP]/107291133 [CTBP] inhibits RBPJ/RBPJL/107300126 [RBPSUH].
* HES1/107298929 [HES1] inhibits RBPJ/RBPJL/107300126 [RBPSUH].
* The complex of HDAC1/107297711 [HDAC1_2] + TLE2 group (TLE2, TLE3, TLE1, 107288078 [GRO], 107295329 [GRO]) inhibits RBPJ/RBPJL/107300126 [RBPSUH].
* The complex of HDAC1/107297711 [HDAC1_2] + CIRSR + NCOR2 inhibits RBPJ/RBPJL/107300126 [RBPSUH].
* NRARP inhibits RBPJ/RBPJL/107300126 [RBPSUH].
* ATXN1/ATXN1L inhibits RBPJ/RBPJL/107300126 [RBPSUH].

Genes:
* DLL4 (107282159): delta-like protein 4 [K06051]
* DLL1 (107290188): delta-like protein 1 [K06051]
* 107291964: delta-like protein B [K06051]
* JAG1 (107286320): protein jagged-1 [K06052]
* 107298128: protein jagged-2 [K21635]
* RFNG (107288860): beta-1,3-N-acetylglucosaminyltransferase radical fringe [K05948; EC 2.4.1.222]
* LFNG (107290633): beta-1,3-N-acetylglucosaminyltransferase lunatic fringe [K05948; EC 2.4.1.222]
* 107297076: neurogenic locus notch homolog protein 1-like [K02599]
* NOTCH1 (107296232): neurogenic locus notch homolog protein 1 [K02599]
* NOTCH3 (107301354): neurogenic locus notch homolog protein 3 [K20995]
* 107296661: neurogenic locus notch homolog protein 4 [K20996]
* RBPJ (107298588): recombining binding protein suppressor of hairless [K06053]
* 107300126: suppressor of hairless protein homolog [K06053]
* RBPJL (107299686): recombining binding protein suppressor of hairless-like protein [K06053]
* 107298929: transcription factor HES-1-like [K06054]
* HES1 (107291701): transcription factor HES-1 [K06054]
* 107301194: transcription factor HES-5-like [K06055]
* 107282216: transcription factor HES-5-like [K06055]
* HEY1 (107302894): hairy/enhancer-of-split related with YRPW motif protein 1 [K09091]
* HEY2 (107289337): hairy/enhancer-of-split related with YRPW motif protein 2 [K09091]
* PTCRA (107297198): pre T-cell antigen receptor alpha [K06056]
* NRARP (107302517): notch-regulated ankyrin repeat-containing protein [K26480]
* DVL3 (107294971): segment polarity protein dishevelled homolog DVL-3 [K02353]
* DVL2 (107295342): segment polarity protein dishevelled homolog DVL-2 [K02353]
* DVL1 (107287527): segment polarity protein dishevelled homolog DVL-1 [K02353]
* NUMBL (107285648): numb-like protein [K06057]
* NUMB (107290098): protein numb homolog isoform X1 [K06057]
* ITCH (107288388): E3 ubiquitin-protein ligase Itchy homolog [K05632; EC 2.3.2.26]
* DTX1 (107296968): E3 ubiquitin-protein ligase DTX1 [K06058; EC 2.3.2.27]
* DTX4 (107295699): E3 ubiquitin-protein ligase DTX4 [K06058; EC 2.3.2.27]
* DTX3 (107294725): probable E3 ubiquitin-protein ligase DTX3 [K06058; EC 2.3.2.27]
* DTX3L (107290273): E3 ubiquitin-protein ligase DTX3L [K06058; EC 2.3.2.27]
* DTX2 (107294573): probable E3 ubiquitin-protein ligase DTX2 [K06058; EC 2.3.2.27]
* 107301377: E3 ubiquitin-protein ligase DTX4 [K06058; EC 2.3.2.27]
* ADAM17 (107295813): disintegrin and metalloproteinase domain-containing protein 17 [K06059; EC 3.4.24.86]
* PSEN1 (107294171): presenilin-1 [K04505; EC 3.4.23.-]
* PSEN2 (107291203): presenilin-2 isoform X1 [K04522; EC 3.4.23.-]
* PSENEN (107288031): gamma-secretase subunit PEN-2 [K06170]
* NCSTN (107288746): nicastrin [K06171]
* 107287343: gamma-secretase subunit Aph-1b-like [K06172]
* APH1A (107289943): gamma-secretase subunit APH-1A [K06172]
* MAML2 (107296341): mastermind-like protein 2 [K06061]
* MAML1 (107296642): mastermind-like protein 1 [K06061]
* MAML3 (107293152): mastermind-like protein 3 [K06061]
* CREBBP (107283968): CREB-binding protein [K04498; EC 2.3.1.48]
* EP300 (107285414): histone acetyltransferase p300 [K04498; EC 2.3.1.48]
* KAT2A (107282649): histone acetyltransferase KAT2A [K06062; EC 2.3.1.48]
* KAT2B (107282900): histone acetyltransferase KAT2B [K06062; EC 2.3.1.48]
* SNW1 (107284541): SNW domain-containing protein 1 [K06063]
* 107300009: C-terminal binding protein [K04496; EC 1.1.1.428]
* 107289190: C-terminal binding protein [K04496; EC 1.1.1.428]
* 107291133: C-terminal binding protein [K04496; EC 1.1.1.428]
* TLE2 (107295328): transducin-like enhancer protein 2 [K04497]
* TLE3 (107283930): transducin-like enhancer protein 3 isoform X1 [K04497]
* 107288078: transducin-like enhancer protein 4 [K04497]
* TLE1 (107284444): transducin-like enhancer protein 1 isoform X1 [K04497]
* 107295329: transducin-like enhancer protein 1 [K04497]
* NCOR2 (107295598): nuclear receptor corepressor 2 [K06065]
* CIRSR (107287388): corepressor interacting with RBPJ 1 isoform X1 [K06066]
* SPEN (107296437): msx2-interacting protein [K25100]
* 107297711: histone deacetylase 2 [K06067; EC 3.5.1.98]
* HDAC1 (107285501): histone deacetylase 1 [K06067; EC 3.5.1.98]
* ATXN1 (107286333): ataxin-1 [K23616]
* ATXN1L (107283500): ataxin-1-like [K23616]

Compounds on the reference map, across all species:
Notch intracellular domain

This pathway is Notch signaling pathway - Protobothrops mucrosquamatus (Taiwan habu).
KEGG pathway pmur04330
Class: Environmental Information Processing > Signal transduction

The Notch signaling pathway is an evolutionarily conserved, intercellular signaling mechanism essential for proper embryonic development in all metazoan organisms in the Animal kingdom. The Notch proteins (Notch1-Notch4 in vertebrates) are single-pass receptors that are activated by the Delta (or Delta-like) and Jagged/Serrate families of membrane-bound ligands. They are transported to the plasma membrane as cleaved, but otherwise intact polypeptides. Interaction with ligand leads to two additional proteolytic cleavages that liberate the Notch intracellular domain (NICD) from the plasma membrane. The NICD translocates to the nucleus, where it forms a complex with the DNA binding protein CSL, displacing a histone deacetylase (HDAc)-co-repressor (CoR) complex from CSL. Components of an activation complex, such as MAML1 and histone acetyltransferases (HATs), are recruited to the NICD-CSL complex, leading to the transcriptional activation of Notch target genes.

Related pathways:
* MAPK signaling pathway
